Organism: Homo sapiens
Modification: phosphorylation
Evidence: text mining, prediction, high-throughput screens or automatic expansion of pathway diagrams; not curated as such by hand; the effect may be indirect

Proteins and sites reported downstream:
- BCL9L: Ser915 [Sparser; PMID 32245944]
- CAMKK1: Thr108 [PhosphoNetworks]
- CDK9: Thr186 [PhosphoNetworks]
- CDKN1A: Ser146 [REACH, Sparser; PMID 22216119]
- EIF4ENIF1: Ser120 [PhosphoNetworks]; Ser136 [PhosphoNetworks]
- EP300: Thr885 [PhosphoNetworks]; Ser1734 [PhosphoNetworks]
- ERF: Ser185 [PhosphoNetworks]; Ser489 [PhosphoNetworks]; Ser531 [PhosphoNetworks]
- FMNL2: Ser1072 [REACH; PMID 32939232]
- GJA1: Ser368 [REACH; PMID 20338032]
- GRIN2B: Ser1303 [REACH; PMID 29422059]
- HLCS: Ser79 [PhosphoNetworks]
- HNRNPK: Ser379 [PhosphoNetworks]
- IRS1: Ser24 [REACH; PMID 16970908]; Ser329 [PhosphoNetworks]; Ser1100 [PhosphoNetworks]; Ser1222 [PhosphoNetworks]; Ser1223 [PhosphoNetworks]
- KRT8: Ser34 [PhosphoNetworks]; Ser330 [PhosphoNetworks]; Ser456 [PhosphoNetworks]
- LIMK2: Thr484 [PhosphoNetworks]
- MAP2K1: Ser218 [NCI-PID; PMID 10330161]; Ser222 [NCI-PID; PMID 10330161]
- NLRC4: Ser533 [Sparser; PMID 22885697, 24516390, 24598002, 28821568]
- NOS3: Ser1179 [NCI-PID; PMID 17210830]
- NPM1: Thr199 [PhosphoNetworks]; Thr279 [PhosphoNetworks]
- PEBP1: Thr51 [PhosphoNetworks]
- PKD1: Ser916 [REACH; PMID 21696630]
- PRKCA: Thr638 [Reactome]; Ser657 [Reactome]
- PRKCB: Thr642 [Reactome]; Ser661 [Reactome]
- [this protein]: Tyr187 [RLIMS-P; PMID 8824297]; Tyr313 [REACH; PMID 27379421, 28256037]; Ser506 [PhosphoNetworks]; Ser664 [Reactome]
- PRKCE: Thr566 [Reactome]; Thr710 [Reactome]; Ser729 [Reactome]
- PRKCZ: Thr560 [Reactome]
- PRKD1: Ser205 [PhosphoNetworks]; Ser420 [PhosphoNetworks]; Ser910 [PhosphoNetworks]
- PSD: Ser170 [Sparser; PMID 31784636]
- RELA: Ser536 [Sparser; PMID 28266558]
- RPS6: Ser240 [PhosphoNetworks]
- RPS6KB1: Thr412 [REACH; PMID 21240464]
- SPHK1: Ser225 [Reactome]
- SRC: Tyr419 [REACH; PMID 26700818]
- STAT3: Tyr705 [NCI-PID, Sparser; PMID 10446219, 11335711, 12361954, 12754505, 12754506, 12754507, 15677447, 27036017, 7537214, 7678052, 8140422, 8164674, 8272872, 8626374, 8662591, 9880505]
- TBXA2R: Ser331 [NCI-PID; PMID 11516166, 14530262, 17466390, 9560198, 9915793]; Thr337 [NCI-PID; PMID 11015313, 11516166, 14530262, 15100160, 16956790, 17466390, 7961988, 9054415, 9560198, 9915793]
- TP53: Ser15 [REACH, RLIMS-P; PMID 16314418, 24212628, 27130668]
- TRAF2: Thr117 [REACH, Sparser; PMID 19810754, 23754945]
- TSC22D4: Ser263 [PhosphoNetworks]

Upstream protein: PRKCD
Protein name: Protein kinase C delta type